Organism: Marchantia polymorpha
Source: MapMan bin assignment (MapMan store resource 538)

Genes assigned to this bin (2):
- mapoly0137s0001
- mapoly0053s0020

MapMan bin: Protein biosynthesis > aminoacyl-tRNA synthetase activities > tryptophan-tRNA ligase
Identifier: 17.2.20
Parent bin: Protein biosynthesis > aminoacyl-tRNA synthetase activities
